# Bacterial secretion system - Hirschia baltica
KEGG pathway hba03070
Organism: Hirschia baltica (Prokaryotes > Bacteria > Alphaproteobacteria > Hirschia)
Derived from the reference map by orthology, which does not show that the pathway is active here.
Class: Environmental Information Processing > Membrane transport

Gram-negative bacteria secrete a wide range of proteins whose functions include biogenesis of organelles, such as pilli and flagella, nutrient acquisition, virulence, and efflux of drugs and other toxins. Six distinct secretion systems have been shown to mediate protein export through the inner and outer membranes of Gram-negative bacteria. These pathways are highly conserved throughout the Gram-negative bacterial species. In Gram-positive bacteria, secreted proteins are commonly translocated across the single membrane by the Sec pathway or the two-arginine (Tat) pathway.

## Genes
Hbal_1327: type I secretion outer membrane protein, TolC family [K12340]
Hbal_1453: general secretion pathway protein [K02453]
Hbal_1452: hypothetical protein [K02452]
Hbal_1455: general secretion pathway protein F [K02455]
Hbal_1456: general secretion pathway protein G [K02456]
Hbal_1457: general secretion pathway protein H [K02457]
Hbal_1458: general secretion pathway protein I [K02458]
Hbal_1459: general secretion pathway protein J [K02459]
Hbal_1460: General secretion pathway protein K [K02460]
Hbal_1461: General secretion pathway L [K02461]
Hbal_1462: General secretion pathway M protein [K02462]
Hbal_1454: general secretory pathway protein E [K02454; EC 7.4.2.8]
Hbal_1406: protein-export membrane protein SecD [K03072]
Hbal_1407: protein-export membrane protein SecF [K03074]
Hbal_2096: preprotein translocase, SecE subunit [K03073]
Hbal_1693: preprotein translocase, SecG subunit [K03075]
Hbal_2063: preprotein translocase, SecY subunit [K03076]
Hbal_1405: preprotein translocase, YajC subunit [K03210]
Hbal_0879: 60 kDa inner membrane insertion protein [K03217]
Hbal_0793: preprotein translocase, SecA subunit [K03070; EC 7.4.2.8]
Hbal_0102: signal recognition particle-docking protein FtsY [K03110]
Hbal_3143: protein-export protein SecB [K03071]
Hbal_0510: signal recognition particle protein [K03106; EC 3.6.5.4]
Hbal_1397: twin-arginine translocation protein, TatA/E family subunit [K03116]
Hbal_1398: twin-arginine translocation protein, TatB subunit [K03117]
Hbal_1399: Sec-independent protein translocase, TatC subunit [K03118]
